External stimuli response > light > red/far red light
Setaria viridis, MapMan bin assignment (PLAZA 5.0)

Identifier: 26.1.1
Parent bin: External stimuli response > light
Child terms with annotated genes: External stimuli response > light > red/far red light > phytochrome photoreceptor (PHY) (3); External stimuli response > light > red/far red light > PHY-A translocation regulator (FHY1/FHL) (1); External stimuli response > light > red/far red light > substrate adaptor module of CUL4-DDB1 ubiquitin ligase complex (2); External stimuli response > light > red/far red light > substrate adaptor of  phytochrome signalling SCF ubiquitin ligase (EID1) (1); External stimuli response > light > red/far red light > substrate adaptor of phytochrome signalling SCF ubiquitin ligase (AFR) (2); External stimuli response > light > red/far red light > transcriptional regulator (PIF) (6); External stimuli response > light > red/far red light > phytochrome-mediated agravitropism (1)

External stimuli response > light > red/far red light > phytochrome photoreceptor (PHY) (3):
- LOC117836519 (phytochrome B)
- LOC117838217 (phytochrome C)
- LOC117836848 (phytochrome a)

External stimuli response > light > red/far red light > PHY-A translocation regulator (FHY1/FHL) (1):
- LOC117838317 (uncharacterized LOC117838317)

External stimuli response > light > red/far red light > substrate adaptor module of CUL4-DDB1 ubiquitin ligase complex (2):
LOC117839617 LOC117848018

External stimuli response > light > red/far red light > substrate adaptor of  phytochrome signalling SCF ubiquitin ligase (EID1) (1):
LOC117848585

External stimuli response > light > red/far red light > substrate adaptor of phytochrome signalling SCF ubiquitin ligase (AFR) (2):
- LOC117844570 (F-box/kelch-repeat protein At1g30090)
- LOC117854278 (F-box protein AFR)

External stimuli response > light > red/far red light > transcriptional regulator (PIF) (6):
LOC117847462, LOC117839281, LOC117846972, LOC117842087, LOC140222712, LOC117840501

External stimuli response > light > red/far red light > phytochrome-mediated agravitropism (1):
LOC117837787
